Regulon: Aradu.25STL targets (part 2 of 3)
Species: Arachis duranensis
Database: PlantRegMap
Method: promoter scan with the factor's binding motif, no further support

Genes with the motif in their promoter, continued:
Aradu.BRL68, Aradu.BS14B, Aradu.BS70J, Aradu.BS7ST, Aradu.BS8N9, Aradu.BSR1D, Aradu.BT4WF, Aradu.BT8QK, Aradu.BTB7U, Aradu.BTN1Q, Aradu.BUY04, Aradu.BV95P, Aradu.BW07Z, Aradu.BW33W, Aradu.BW3MN, Aradu.BW6LY, Aradu.BWB05, Aradu.BWC86, Aradu.BX1CC, Aradu.BX7A2, Aradu.BX9V6, Aradu.BX9ZA, Aradu.BY27U, Aradu.BY2UH, Aradu.BY9ZJ,
Aradu.BYG32, Aradu.BYT1F, Aradu.BZ3QW, Aradu.C01Z5, Aradu.C07R4, Aradu.C0B8A, Aradu.C0BW2, Aradu.C0CGE, Aradu.C0E6C, Aradu.C0EWR, Aradu.C0K46, Aradu.C0RFP, Aradu.C0YBK, Aradu.C0YC9, Aradu.C102A, Aradu.C1224, Aradu.C13V8, Aradu.C17BW, Aradu.C1KH2, Aradu.C1KJF, Aradu.C1TR2, Aradu.C1UGC, Aradu.C1VPU, Aradu.C24KQ, Aradu.C2I2I,
Aradu.C2ISW, Aradu.C2NBY, Aradu.C2P73, Aradu.C2VRV, Aradu.C2WVM, Aradu.C331T, Aradu.C37MP, Aradu.C3950, Aradu.C3QXP, Aradu.C42F5, Aradu.C46M1, Aradu.C4GUS, Aradu.C4M8B, Aradu.C51SS, Aradu.C5AKB, Aradu.C5CRP, Aradu.C5HI4, Aradu.C5LP6, Aradu.C5NMF, Aradu.C5TRQ, Aradu.C5UM9, Aradu.C5XQX, Aradu.C65E5, Aradu.C674J, Aradu.C697P,
Aradu.C6CCK, Aradu.C6EHZ, Aradu.C6GSG, Aradu.C6IAJ, Aradu.C6MXA, Aradu.C6S61, Aradu.C6VT4, Aradu.C6W8I, Aradu.C70HW, Aradu.C74HT, Aradu.C7AZ0, Aradu.C7C1R, Aradu.C7FFC, Aradu.C7IFF, Aradu.C7NWK, Aradu.C7TJG, Aradu.C80QS, Aradu.C824H, Aradu.C826W, Aradu.C87QH, Aradu.C89J1, Aradu.C8AKW, Aradu.C8CZA, Aradu.C8NLV, Aradu.C8QT0,
Aradu.C8RZ7, Aradu.C90E9, Aradu.C95ZC, Aradu.C96YL, Aradu.C97AK, Aradu.C989A, Aradu.C98PN, Aradu.C9QKD, Aradu.C9UKX, Aradu.CA1EG, Aradu.CA5TC, Aradu.CA6YX, Aradu.CAF2Y, Aradu.CAI0E, Aradu.CAP3X, Aradu.CBZ5I, Aradu.CC15G, Aradu.CCF8Z, Aradu.CDI4M, Aradu.CDI7Z, Aradu.CDK6C, Aradu.CDR5J, Aradu.CDT2R, Aradu.CE1XI, Aradu.CE4TZ,
Aradu.CE5SH, Aradu.CEJ8M, Aradu.CEP8H, Aradu.CET8I, Aradu.CF5UA, Aradu.CFN9L, Aradu.CFP9S, Aradu.CFQ9F, Aradu.CG3J3, Aradu.CG6TY, Aradu.CGI0Q, Aradu.CH6U0, Aradu.CHW23, Aradu.CI09B, Aradu.CI6DE, Aradu.CI747, Aradu.CJ47Z, Aradu.CJ510, Aradu.CJJ6J, Aradu.CJN7V, Aradu.CJP01, Aradu.CJP5L, Aradu.CJQ6L, Aradu.CK3ER, Aradu.CK6IZ,
Aradu.CK8F4, Aradu.CK8GQ, Aradu.CK8YY, Aradu.CK902, Aradu.CKL6Y, Aradu.CKM7B, Aradu.CL1UZ, Aradu.CLF8Y, Aradu.CLG5D, Aradu.CLL9W, Aradu.CLR4Q, Aradu.CLZ5M, Aradu.CM39J, Aradu.CM4PY, Aradu.CM8M9, Aradu.CN21Z, Aradu.CN6X4, Aradu.CN79E, Aradu.CNF82, Aradu.CNH45, Aradu.CNT80, Aradu.CNV3Q, Aradu.CP2NF, Aradu.CPC6Y, Aradu.CPH08,
Aradu.CPR44, Aradu.CQ2K6, Aradu.CQI3F, Aradu.CR30L, Aradu.CR73K, Aradu.CRC88, Aradu.CS6JB, Aradu.CS9W1, Aradu.CSH6U, Aradu.CT18S, Aradu.CT1LD, Aradu.CT21N, Aradu.CT5EJ, Aradu.CTH9F, Aradu.CTN2I, Aradu.CTP8M, Aradu.CTQ0R, Aradu.CU0M3, Aradu.CU1N5, Aradu.CUD1F, Aradu.CUU39, Aradu.CV0RM, Aradu.CV1PA, Aradu.CV8C4, Aradu.CW450,
Aradu.CW4J0, Aradu.CW5A3, Aradu.CWM6U, Aradu.CWT7S, Aradu.CX1VB, Aradu.CX8YW, Aradu.CX99Z, Aradu.CXC2W, Aradu.CXF8V, Aradu.CY0VA, Aradu.CY5B9, Aradu.CY5DN, Aradu.CY5P3, Aradu.CY6RI, Aradu.CYF2K, Aradu.CZ2HT, Aradu.CZ5TY, Aradu.CZ6VC, Aradu.CZQ8X, Aradu.D05MC, Aradu.D08CT, Aradu.D0BEY, Aradu.D0FQ6, Aradu.D0I1J, Aradu.D0K2K,
Aradu.D0KR6, Aradu.D0QB6, Aradu.D0RIM, Aradu.D0XFS, Aradu.D10A8, Aradu.D11C1, Aradu.D130L, Aradu.D19ER, Aradu.D1CUJ, Aradu.D1FGN, Aradu.D1GNJ, Aradu.D1TJL, Aradu.D1Z7J, Aradu.D2507, Aradu.D2EC5, Aradu.D2JYY, Aradu.D39VJ, Aradu.D3B6P, Aradu.D3HZI, Aradu.D3JYW, Aradu.D3K1L, Aradu.D3L2C, Aradu.D3S9M, Aradu.D3TRX, Aradu.D3WBN,
Aradu.D40PF, Aradu.D41SZ, Aradu.D43UE, Aradu.D4584, Aradu.D46RH, Aradu.D4CJV, Aradu.D4D16, Aradu.D4D3B, Aradu.D4FDN, Aradu.D4J1F, Aradu.D4Z1U, Aradu.D4Z5N, Aradu.D51RM, Aradu.D5B5P, Aradu.D5BCD, Aradu.D5C91, Aradu.D5LDP, Aradu.D5WZF, Aradu.D699P, Aradu.D69CU, Aradu.D6ANH, Aradu.D6WHF, Aradu.D734A, Aradu.D73AE, Aradu.D77VM,
Aradu.D785Q, Aradu.D7H38, Aradu.D7HM2, Aradu.D7HWB, Aradu.D7NQU, Aradu.D7VWS, Aradu.D814J, Aradu.D81FK, Aradu.D858D, Aradu.D85NI, Aradu.D871C, Aradu.D8BS6, Aradu.D8GG7, Aradu.D8GL6, Aradu.D8H5F, Aradu.D8U6I, Aradu.D8UDW, Aradu.D8WVG, Aradu.D92C4, Aradu.D98VJ, Aradu.D9A5M, Aradu.D9AP3, Aradu.D9CZU, Aradu.D9LDA, Aradu.D9N8W,
Aradu.D9Q5D, Aradu.DA6YX, Aradu.DAC70, Aradu.DAM1C, Aradu.DB459, Aradu.DB65S, Aradu.DB854, Aradu.DB86A, Aradu.DB9RL, Aradu.DBP4R, Aradu.DBS8U, Aradu.DBX31, Aradu.DBX63, Aradu.DC7ZF, Aradu.DCK7U, Aradu.DDR3R, Aradu.DE4CN, Aradu.DE5UY, Aradu.DET4U, Aradu.DEW5V, Aradu.DEY30, Aradu.DFC4J, Aradu.DH2U1, Aradu.DHS4B, Aradu.DHY67,
Aradu.DI6PG, Aradu.DI7FZ, Aradu.DII8L, Aradu.DIV9M, Aradu.DJ2MU, Aradu.DJ654, Aradu.DJE7L, Aradu.DJQ8D, Aradu.DJZ9J, Aradu.DK67P, Aradu.DKD8F, Aradu.DKV4A, Aradu.DL0TN, Aradu.DLG8U, Aradu.DLN3B, Aradu.DLY9D, Aradu.DME0M, Aradu.DMR2A, Aradu.DMY54, Aradu.DN45L, Aradu.DP2X8, Aradu.DPC89, Aradu.DQ5Z9, Aradu.DQH1A, Aradu.DQN0M,
Aradu.DQQ9H, Aradu.DRD8L, Aradu.DRK7I, Aradu.DRR9K, Aradu.DRT1C, Aradu.DRU5H, Aradu.DS0VG, Aradu.DS3H4, Aradu.DS3R5, Aradu.DS41E, Aradu.DSJ49, Aradu.DSN52, Aradu.DSP6Q, Aradu.DT0KY, Aradu.DT3LR, Aradu.DT5AJ, Aradu.DU6KM, Aradu.DU9FJ, Aradu.DUE48, Aradu.DV0WA, Aradu.DV1EL, Aradu.DV277, Aradu.DV49N, Aradu.DVG5W, Aradu.DVL50,
Aradu.DVU64, Aradu.DW473, Aradu.DW5K2, Aradu.DX3GL, Aradu.DX9QE, Aradu.DXG5L, Aradu.DXV32, Aradu.DY3X1, Aradu.DY43A, Aradu.DY5S9, Aradu.DYE6Y, Aradu.DYJ62, Aradu.DYR5Y, Aradu.DYR9H, Aradu.DZ4LR, Aradu.DZ7RG, Aradu.DZM1K, Aradu.DZY1X, Aradu.E01TZ, Aradu.E03Z4, Aradu.E090E, Aradu.E09F7, Aradu.E0AA1, Aradu.E0DLI, Aradu.E0GLY,
Aradu.E0KPU, Aradu.E0LH8, Aradu.E0MR2, Aradu.E0NVE, Aradu.E0RCU, Aradu.E13C6, Aradu.E1EBV, Aradu.E1GHD, Aradu.E1ME9, Aradu.E1NAR, Aradu.E26HT, Aradu.E2869, Aradu.E2CMU, Aradu.E2TJL, Aradu.E2VTX, Aradu.E2YZD, Aradu.E31KW, Aradu.E36SP, Aradu.E3EHQ, Aradu.E3EVC, Aradu.E3I48, Aradu.E3UD5, Aradu.E3WWA, Aradu.E3XNU, Aradu.E48FH,
Aradu.E4FV3, Aradu.E4K6I, Aradu.E4KMK, Aradu.E4XHL, Aradu.E4YIN, Aradu.E515S, Aradu.E558D, Aradu.E59A8, Aradu.E5DCR, Aradu.E5HY5, Aradu.E5Q5Q, Aradu.E5Q6R, Aradu.E5SUC, Aradu.E61FK, Aradu.E6490, Aradu.E6B0A, Aradu.E6DEX, Aradu.E6JAQ, Aradu.E6TFI, Aradu.E6YUV, Aradu.E77FB, Aradu.E7FQV, Aradu.E7MSQ, Aradu.E7WPS, Aradu.E80MN,
Aradu.E81HF, Aradu.E8BQZ, Aradu.E8EJ7, Aradu.E8J8G, Aradu.E8RZK, Aradu.E8T0I, Aradu.E8W7M, Aradu.E9218, Aradu.E9AVR, Aradu.E9CUA, Aradu.E9DCA, Aradu.E9E3Y, Aradu.E9I7W, Aradu.E9L6H, Aradu.E9LNV, Aradu.E9LUG, Aradu.E9QI4, Aradu.EA9CU, Aradu.EB27U, Aradu.EB4A5, Aradu.EBR0Z, Aradu.ED00L, Aradu.ED6QC, Aradu.EDM0A, Aradu.EE1MY,
Aradu.EE1XG, Aradu.EE311, Aradu.EEL10, Aradu.EEQ5U, Aradu.EET0S, Aradu.EEY09, Aradu.EF0RS, Aradu.EF1BQ, Aradu.EF2HJ, Aradu.EF37G, Aradu.EFA7Q, Aradu.EFI0B, Aradu.EFU60, Aradu.EFX4S, Aradu.EG26U, Aradu.EG28Y, Aradu.EG8KW, Aradu.EGK1M, Aradu.EH06D, Aradu.EH11Z, Aradu.EH857, Aradu.EH88U, Aradu.EH8AI, Aradu.EHA06, Aradu.EI8LI,
Aradu.EIE9G, Aradu.EIQ4Z, Aradu.EJ00N, Aradu.EJ09V, Aradu.EJ4IQ, Aradu.EJE3Z, Aradu.EK7NB, Aradu.EKX2U, Aradu.EKY2M, Aradu.EL04J, Aradu.ELF2R, Aradu.ELH9M, Aradu.ELJ1R, Aradu.ELJ24, Aradu.ELK9H, Aradu.EM3TD, Aradu.EM688, Aradu.EM8MP, Aradu.EMN7F, Aradu.EN7BC, Aradu.EN9HR, Aradu.ENN1Q, Aradu.EP0VU, Aradu.EP24T, Aradu.EP3G0,
Aradu.EP6I4, Aradu.EP9BX, Aradu.EQ095, Aradu.EQ4ZH, Aradu.EQ5J6, Aradu.EQ5L3, Aradu.EQB6S, Aradu.EQF60, Aradu.EQG1T, Aradu.EQK11, Aradu.EQL5I, Aradu.EQY0B, Aradu.EQY7L, Aradu.ER4SD, Aradu.ERV8C, Aradu.ES511, Aradu.ESU02, Aradu.ET1ZZ, Aradu.ET2UI, Aradu.ETA3D, Aradu.ETD4B, Aradu.ETS05, Aradu.EV2Z9, Aradu.EV33V, Aradu.EV7CG,
Aradu.EVB0H, Aradu.EVU80, Aradu.EVY8Q, Aradu.EW2BZ, Aradu.EW5Z2, Aradu.EW7PW, Aradu.EW7VN, Aradu.EWB3L, Aradu.EWP9T, Aradu.EWV8T, Aradu.EX5YL, Aradu.EXQ60, Aradu.EXU0Y, Aradu.EY6X5, Aradu.EY96Y, Aradu.EZ75F, Aradu.EZQ2B, Aradu.F0ATM, Aradu.F0D6Z, Aradu.F0Y0D, Aradu.F19SY, Aradu.F19Z7, Aradu.F1EEH, Aradu.F1FAC, Aradu.F1K6X,
Aradu.F2U58, Aradu.F2X7L, Aradu.F2ZNU, Aradu.F36DY, Aradu.F39ZV, Aradu.F3E02, Aradu.F3H3T, Aradu.F3JW2, Aradu.F3K4J, Aradu.F3KB2, Aradu.F3U3G, Aradu.F3YUP, Aradu.F42CB, Aradu.F42XE, Aradu.F492I, Aradu.F4DXF, Aradu.F553Z, Aradu.F5D10, Aradu.F5JK8, Aradu.F5KZV, Aradu.F5LMG, Aradu.F5NV3, Aradu.F5PYX, Aradu.F5QPW, Aradu.F60UU,
Aradu.F63I1, Aradu.F6G0K, Aradu.F6LZ6, Aradu.F6N2R, Aradu.F6RZQ, Aradu.F6S28, Aradu.F6UUU, Aradu.F6VM1, Aradu.F6XCQ, Aradu.F77NV, Aradu.F7E59, Aradu.F7E8U, Aradu.F7HI6, Aradu.F7SJK, Aradu.F7VPP, Aradu.F801K, Aradu.F848U, Aradu.F84AW, Aradu.F8C46, Aradu.F95E7, Aradu.F99CN, Aradu.F9BNV, Aradu.F9JAF, Aradu.F9TD6, Aradu.F9XMM,
Aradu.FA7CN, Aradu.FA9XN, Aradu.FAG1P, Aradu.FAY1C, Aradu.FB7H7, Aradu.FC172, Aradu.FC4MN, Aradu.FC7FL, Aradu.FC7NZ, Aradu.FDJ9D, Aradu.FE7ND, Aradu.FE8A1, Aradu.FF4D5, Aradu.FF5N1, Aradu.FG622, Aradu.FG89G, Aradu.FGF99, Aradu.FGK6Y, Aradu.FH10G, Aradu.FH1Z4, Aradu.FHH2L, Aradu.FHH9D, Aradu.FHK39, Aradu.FHZ44, Aradu.FI55M,
Aradu.FI6NA, Aradu.FIM9P, Aradu.FIN7S, Aradu.FIR15, Aradu.FJ0CY, Aradu.FJ2MI, Aradu.FJ2MK, Aradu.FJ3E7, Aradu.FJ72W, Aradu.FK3YK, Aradu.FKL8T, Aradu.FKX4P, Aradu.FL1WN, Aradu.FL7HA, Aradu.FL84V, Aradu.FLH92, Aradu.FLL77, Aradu.FM34Z, Aradu.FM5GB, Aradu.FMD5G, Aradu.FMR9S, Aradu.FN6IF, Aradu.FNB9W, Aradu.FNR52, Aradu.FPS72,
Aradu.FPZ0Y, Aradu.FQ187, Aradu.FQ6XD, Aradu.FQ8CE, Aradu.FR1WN, Aradu.FR2HR, Aradu.FR57X, Aradu.FRS4Q, Aradu.FS8FK, Aradu.FSE0J, Aradu.FSI5B, Aradu.FSK6G, Aradu.FSP26, Aradu.FSY43, Aradu.FT2EL, Aradu.FT5QT, Aradu.FUG30, Aradu.FUZ99, Aradu.FV17L, Aradu.FV2QH, Aradu.FV83T, Aradu.FVI2X, Aradu.FW3IU, Aradu.FWD57, Aradu.FWM9C,
Aradu.FWV05, Aradu.FWZ0U, Aradu.FX2GH, Aradu.FY8WC, Aradu.FYE06, Aradu.FYH7H, Aradu.FYP9T, Aradu.FZ08M, Aradu.FZ0BW, Aradu.FZ70I, Aradu.G078V, Aradu.G0AQS, Aradu.G0HGU, Aradu.G0MPK, Aradu.G0QWJ, Aradu.G0Z55, Aradu.G0ZCH, Aradu.G18XJ, Aradu.G19H7, Aradu.G1B6G, Aradu.G1CDJ, Aradu.G1NHG, Aradu.G1QM1, Aradu.G1U6U, Aradu.G1VBH,
Aradu.G1WGW, Aradu.G1Z6G, Aradu.G26I2, Aradu.G27H3, Aradu.G29LA, Aradu.G2CP4, Aradu.G2IGS, Aradu.G2R4U, Aradu.G2TI9, Aradu.G2VFB, Aradu.G2VQL, Aradu.G2YNI, Aradu.G307L, Aradu.G38ML, Aradu.G395P, Aradu.G3ATR, Aradu.G3CH2, Aradu.G3D6K, Aradu.G3S98, Aradu.G3TGK, Aradu.G3XBG, Aradu.G3Z25, Aradu.G455P, Aradu.G4741, Aradu.G47J2,
Aradu.G4DCM, Aradu.G4DWJ, Aradu.G4PX6, Aradu.G4SB3, Aradu.G542J, Aradu.G59X3, Aradu.G5APY, Aradu.G5IDI, Aradu.G5LQU, Aradu.G5LST, Aradu.G5NTR, Aradu.G5PJM, Aradu.G5WLZ, Aradu.G5X2F, Aradu.G6838, Aradu.G6966, Aradu.G6N6R, Aradu.G6PA6, Aradu.G6PP5, Aradu.G6WSD, Aradu.G7065, Aradu.G708G, Aradu.G7446, Aradu.G7BKV, Aradu.G7CTI,
Aradu.G7RL1, Aradu.G7TZ6, Aradu.G80YW, Aradu.G8134, Aradu.G837S, Aradu.G83GV, Aradu.G855J, Aradu.G870M, Aradu.G873K, Aradu.G8L5W, Aradu.G8ZY2, Aradu.G922G, Aradu.G92J8, Aradu.G94RL, Aradu.G96LR, Aradu.G9994, Aradu.G9QEY, Aradu.G9RLQ, Aradu.G9WQT, Aradu.GA6FH, Aradu.GAH93, Aradu.GAK12, Aradu.GAW9B, Aradu.GB23E, Aradu.GBA1E,
Aradu.GBV5L, Aradu.GC3H9, Aradu.GC9C4, Aradu.GC9DL, Aradu.GCP3K, Aradu.GD4WK, Aradu.GDH79, Aradu.GDY4Y, Aradu.GE19E, Aradu.GE3P8, Aradu.GE4T4, Aradu.GEA13, Aradu.GEV37, Aradu.GF12P, Aradu.GF39G, Aradu.GF4WK, Aradu.GF6FV, Aradu.GFT3R, Aradu.GGI7X, Aradu.GGX1Q, Aradu.GGY80, Aradu.GH2K1, Aradu.GH61D, Aradu.GH6V7, Aradu.GH8FF,
Aradu.GHE18, Aradu.GHF1Z, Aradu.GHV73, Aradu.GI3RP, Aradu.GI6UB, Aradu.GI8Z2, Aradu.GI917, Aradu.GJ0WT, Aradu.GJ5P4, Aradu.GJN8J, Aradu.GJS6E, Aradu.GK5X1, Aradu.GKA7H, Aradu.GKE4W, Aradu.GKF95, Aradu.GL12Y, Aradu.GL6NL, Aradu.GL7L0, Aradu.GL7T6, Aradu.GL885, Aradu.GM1B4, Aradu.GM25T, Aradu.GMP85, Aradu.GMY4S, Aradu.GN3K0,
Aradu.GNP91, Aradu.GNQ9T, Aradu.GNV1E, Aradu.GP5WA, Aradu.GP9E2, Aradu.GPC9G, Aradu.GQI2P, Aradu.GR4IB, Aradu.GS1LY, Aradu.GS270, Aradu.GS2C9, Aradu.GS7FA, Aradu.GS9D7, Aradu.GT2DG, Aradu.GT2U7, Aradu.GT6LC, Aradu.GT7NQ, Aradu.GTH1W, Aradu.GU6SK, Aradu.GV115, Aradu.GV44J, Aradu.GV5M0, Aradu.GV5P6, Aradu.GVA21, Aradu.GVF2D,
Aradu.GVK5Y, Aradu.GVT6K, Aradu.GW9V5, Aradu.GWN5L, Aradu.GWU2F, Aradu.GWZ7A, Aradu.GX25B, Aradu.GX58B, Aradu.GXA0E, Aradu.GXD1N, Aradu.GXG63, Aradu.GXR32, Aradu.GY22L, Aradu.GY426, Aradu.GY8WD, Aradu.GY90Y, Aradu.GYC0Q, Aradu.GYY4U, Aradu.GZ01V, Aradu.GZ0QR, Aradu.GZ5DT, Aradu.GZF8P, Aradu.H02TL, Aradu.H03KA, Aradu.H0CQM,
Aradu.H0F79, Aradu.H0GT9, Aradu.H0IHD, Aradu.H0LHH, Aradu.H0NY1, Aradu.H0WDT, Aradu.H0Y95, Aradu.H122Q, Aradu.H128Z, Aradu.H15D7, Aradu.H1AVN, Aradu.H1BIK, Aradu.H1H36, Aradu.H1KBV, Aradu.H1LH4, Aradu.H1RA6, Aradu.H1VVL, Aradu.H1X77, Aradu.H1ZWS, Aradu.H21KL, Aradu.H21KT, Aradu.H23BN, Aradu.H2D6Q, Aradu.H2G5C, Aradu.H2IIR,
Aradu.H2NM6, Aradu.H2PMG, Aradu.H2W20, Aradu.H2X40, Aradu.H306E, Aradu.H33JG, Aradu.H3F0Z, Aradu.H3RB7, Aradu.H3S66, Aradu.H3VY5, Aradu.H49AM, Aradu.H49WY, Aradu.H4EFI, Aradu.H4JTY, Aradu.H56D7, Aradu.H56ZF, Aradu.H58PW, Aradu.H5ED7, Aradu.H5GLI, Aradu.H5KV7, Aradu.H5NQ6, Aradu.H5UP4, Aradu.H62ZL, Aradu.H65EF, Aradu.H66HD,
Aradu.H6E7J, Aradu.H6T1L, Aradu.H6U2A, Aradu.H6YZR, Aradu.H6ZW2, Aradu.H78AL, Aradu.H7N7M, Aradu.H7NCN, Aradu.H7PBF, Aradu.H7XW9, Aradu.H802V, Aradu.H86F0, Aradu.H88LD, Aradu.H88U3, Aradu.H8AL3, Aradu.H8G7U, Aradu.H8KNJ, Aradu.H8MKT, Aradu.H8P6Y, Aradu.H8WP2, Aradu.H8XF8, Aradu.H95RR, Aradu.H976G, Aradu.H9EK2, Aradu.H9EKZ,
Aradu.H9LWJ, Aradu.H9PD9, Aradu.H9WXZ, Aradu.H9YMJ, Aradu.HA1GC, Aradu.HA41X, Aradu.HAP2B, Aradu.HAW8C, Aradu.HB2NT, Aradu.HB60H, Aradu.HB8K6, Aradu.HBG8N, Aradu.HBI25, Aradu.HCH1H, Aradu.HCK7Q, Aradu.HCL6X, Aradu.HCU9P, Aradu.HD3EK, Aradu.HD3ZK, Aradu.HD87I, Aradu.HD893, Aradu.HDB2W, Aradu.HDF7L, Aradu.HEE23, Aradu.HER1A,
Aradu.HF66S, Aradu.HFC9Y, Aradu.HFI9K, Aradu.HFK2H, Aradu.HFL5I, Aradu.HGT1N, Aradu.HH0H8, Aradu.HH1DZ, Aradu.HI12Q, Aradu.HI72E, Aradu.HIJ6Q, Aradu.HIV2G, Aradu.HJ2Y0, Aradu.HJ6LT, Aradu.HJJ0E, Aradu.HK2IG, Aradu.HK2NU, Aradu.HK5M6, Aradu.HK5Y3, Aradu.HK7TJ, Aradu.HKE7Z, Aradu.HKI21, Aradu.HKL0U, Aradu.HKL1A, Aradu.HL95H,
Aradu.HM1JQ, Aradu.HM6PL, Aradu.HM79I, Aradu.HMI59, Aradu.HMN77, Aradu.HN2EM, Aradu.HN39D, Aradu.HN6JU, Aradu.HN7R4, Aradu.HN9N9, Aradu.HNV5C, Aradu.HP202, Aradu.HP2CG, Aradu.HP2WB, Aradu.HP8S1, Aradu.HQ15A, Aradu.HQT4J, Aradu.HR1U2, Aradu.HR4BG, Aradu.HR9H4, Aradu.HRY5Q, Aradu.HS592, Aradu.HS5Y0, Aradu.HSJ3A, Aradu.HT20E,
Aradu.HT9MM, Aradu.HU5YB, Aradu.HU94F, Aradu.HUH6K, Aradu.HUQ9D, Aradu.HUW75, Aradu.HUX3X, Aradu.HV63T, Aradu.HVD76, Aradu.HVT4R, Aradu.HVZ6R, Aradu.HW1QS, Aradu.HW2NL, Aradu.HW921, Aradu.HWH1Z, Aradu.HWP1N, Aradu.HX175, Aradu.HX6U0, Aradu.HX7ZQ, Aradu.HX9QU, Aradu.HXP75, Aradu.HY0D1, Aradu.HY7QC, Aradu.HYT44, Aradu.HYY79,
Aradu.HZ8ES, Aradu.HZ8MX, Aradu.I0353, Aradu.I094W, Aradu.I095N, Aradu.I0AJZ, Aradu.I0IKB, Aradu.I0JWL, Aradu.I0M6Z, Aradu.I17CD, Aradu.I1AAM, Aradu.I1CLH, Aradu.I1HBD, Aradu.I1NE5, Aradu.I22YL, Aradu.I261M, Aradu.I26SU, Aradu.I2H3Q, Aradu.I2J1B, Aradu.I2RY9, Aradu.I2WY0, Aradu.I2X1C, Aradu.I2XBY, Aradu.I338M, Aradu.I3BIL,
Aradu.I3I8S, Aradu.I3KMM, Aradu.I3T1H, Aradu.I3YXT, Aradu.I4LWX, Aradu.I4VB1, Aradu.I5578, Aradu.I58IZ, Aradu.I5R55, Aradu.I5YJE, Aradu.I6399, Aradu.I664D, Aradu.I6A0B, Aradu.I6CA4, Aradu.I6I4A, Aradu.I6VUB, Aradu.I70US, Aradu.I712P, Aradu.I72JM, Aradu.I72RE, Aradu.I76UL, Aradu.I7A9X, Aradu.I7D18, Aradu.I7JGL, Aradu.I7KNY,
Aradu.I7LA7, Aradu.I7P5X, Aradu.I80XN, Aradu.I82M4, Aradu.I83YD, Aradu.I89Q1, Aradu.I8GKQ, Aradu.I8LM1, Aradu.I8ZUP, Aradu.I908N, Aradu.I91HC, Aradu.I93LB, Aradu.I96H1, Aradu.I98S9, Aradu.I9A5P, Aradu.I9IK1, Aradu.I9N63, Aradu.I9TTZ, Aradu.IA52W, Aradu.IA5SB, Aradu.IA7TC, Aradu.IB6BI, Aradu.IB6P2, Aradu.IB8J3, Aradu.IB930,
Aradu.IB9IK, Aradu.IBN7N, Aradu.ICB9A, Aradu.ICS5J, Aradu.IDJ2P, Aradu.IDK2F, Aradu.IE0Z9, Aradu.IE2TT, Aradu.IEH48, Aradu.IF1JM, Aradu.IF4MM, Aradu.IFD9E, Aradu.IFX48, Aradu.IFX7L, Aradu.IG77G, Aradu.IGJ3I, Aradu.IGN4H, Aradu.IH0N2, Aradu.IH56X, Aradu.IHP24, Aradu.IHS3C, Aradu.II5C0, Aradu.II7B4, Aradu.IIC03, Aradu.IID48,
Aradu.IIE2D, Aradu.IJ9YQ, Aradu.IJM7H, Aradu.IK575, Aradu.IKA2E, Aradu.IKJ8N, Aradu.IKW1T, Aradu.IL33Y, Aradu.IL9UG, Aradu.ILF0Y, Aradu.ILS90, Aradu.IM707, Aradu.IN2S6, Aradu.IN3UA, Aradu.INB2E, Aradu.INY0U, Aradu.IP5IU, Aradu.IP5ZV, Aradu.IP6WQ, Aradu.IQ81A, Aradu.IQK2Q, Aradu.IR2D4, Aradu.IR3FG, Aradu.IR41I, Aradu.IS3JX,
Aradu.IS5KZ, Aradu.ISC8Z, Aradu.ISV8J, Aradu.ISZ54, Aradu.IT4YX, Aradu.ITD43, Aradu.ITV20, Aradu.IU3UC, Aradu.IU67T, Aradu.IU8T6, Aradu.IV0S9, Aradu.IV87Z, Aradu.IV9YD, Aradu.IVG3B, Aradu.IVG9S, Aradu.IVK7H, Aradu.IW0ES, Aradu.IW1LW, Aradu.IW3A8, Aradu.IW8J6, Aradu.IX4YQ, Aradu.IX66Z, Aradu.IX7BW, Aradu.IXS5D, Aradu.IXU12,
Aradu.IY1LP, Aradu.IYP82, Aradu.IZ0B7, Aradu.IZ5IN, Aradu.IZA6Y, Aradu.J06JT, Aradu.J08SD, Aradu.J0DSA, Aradu.J0EZM, Aradu.J13DP, Aradu.J15U6, Aradu.J19J0, Aradu.J1AYY, Aradu.J1BMZ, Aradu.J1G5J, Aradu.J1M1P, Aradu.J1PHS, Aradu.J20Y8, Aradu.J21RS, Aradu.J29NK, Aradu.J2IBJ, Aradu.J2KBL, Aradu.J2SEX, Aradu.J2VLX, Aradu.J32MK,
Aradu.J35Q9, Aradu.J3AKG, Aradu.J3FIC, Aradu.J3G31, Aradu.J3GJ6, Aradu.J3JZC, Aradu.J3P01, Aradu.J40G5, Aradu.J41E5, Aradu.J49L2, Aradu.J4CTC, Aradu.J4D1T, Aradu.J4I8K, Aradu.J4K92, Aradu.J4TQF, Aradu.J4WN1, Aradu.J57MM, Aradu.J5C44, Aradu.J5FRS, Aradu.J5HSK, Aradu.J5KR5, Aradu.J5LJF, Aradu.J5XVH, Aradu.J65WG, Aradu.J6JAI,
Aradu.J6LLI, Aradu.J6P55, Aradu.J6TC7, Aradu.J6TU0, Aradu.J6V06, Aradu.J6XYM, Aradu.J75FD, Aradu.J79ME, Aradu.J7CRS, Aradu.J7JL3, Aradu.J7N5K, Aradu.J7QMY, Aradu.J7RE1, Aradu.J7TMC, Aradu.J7ZPV, Aradu.J8133, Aradu.J8FFC, Aradu.J8U59, Aradu.J8VZJ, Aradu.J8WGT, Aradu.J92L5, Aradu.J93DN, Aradu.J94LY, Aradu.J9IA2, Aradu.J9PHE,
Aradu.J9QCK, Aradu.J9SY7, Aradu.J9UG9, Aradu.J9VVZ, Aradu.JA0HW, Aradu.JA2PJ, Aradu.JA4E1, Aradu.JA6ZA, Aradu.JAD2C, Aradu.JB06T, Aradu.JB1F3, Aradu.JB3UH, Aradu.JB8YB, Aradu.JBV2R, Aradu.JC17G, Aradu.JD2JG, Aradu.JDP66, Aradu.JDX1B, Aradu.JE1YV, Aradu.JE5WT, Aradu.JE7IW, Aradu.JEL8U, Aradu.JEU9Y, Aradu.JF030, Aradu.JFD4U,
Aradu.JFP7L, Aradu.JG4VA, Aradu.JG7GJ, Aradu.JGV3N, Aradu.JH5R4, Aradu.JHY01, Aradu.JI62L, Aradu.JI81D, Aradu.JIB7P, Aradu.JIZ5T, Aradu.JJ2FT, Aradu.JJ52W, Aradu.JJ61J, Aradu.JJ88W, Aradu.JK2EG, Aradu.JK7GC, Aradu.JL25Y, Aradu.JL4FG, Aradu.JL5I1, Aradu.JLC7N, Aradu.JLJ0X, Aradu.JMB87, Aradu.JMD12, Aradu.JMP6M, Aradu.JMP75,
Aradu.JNA0U, Aradu.JNZ5A, Aradu.JP3EF, Aradu.JP9TT, Aradu.JQ0FN, Aradu.JQC6T, Aradu.JQL2M, Aradu.JQQ62, Aradu.JR4KW, Aradu.JR6BU, Aradu.JR9IZ, Aradu.JRE4T, Aradu.JRF6F, Aradu.JRR3K, Aradu.JRV9Q, Aradu.JS0R2, Aradu.JS0TU, Aradu.JS2XW, Aradu.JS6KM, Aradu.JSQ7J, Aradu.JSU3S, Aradu.JT5HU, Aradu.JT86D, Aradu.JT9ML, Aradu.JTK38,
Aradu.JTM2Q, Aradu.JTV49, Aradu.JU0M9, Aradu.JU5TS, Aradu.JUH3U, Aradu.JUJ81, Aradu.JUR8Q, Aradu.JUU8Y, Aradu.JV7UU, Aradu.JVB3U, Aradu.JVR5P, Aradu.JWG0R, Aradu.JY7FR, Aradu.JYB7T, Aradu.JYC3Z, Aradu.JZ8MY, Aradu.JZV77, Aradu.JZV9T, Aradu.K00WP, Aradu.K08CN, Aradu.K09ZP, Aradu.K0ADV, Aradu.K0FM3, Aradu.K0VLN, Aradu.K0W4W,
Aradu.K1AQY, Aradu.K1FPA, Aradu.K1HGS, Aradu.K1J7U, Aradu.K1JIV, Aradu.K1NNF, Aradu.K1UI2, Aradu.K26VM, Aradu.K270P, Aradu.K2AMZ, Aradu.K2B5B, Aradu.K2H1T, Aradu.K2K8F, Aradu.K2M4L, Aradu.K2UUX, Aradu.K2ZWU, Aradu.K3GWY, Aradu.K3GZ3, Aradu.K3I53, Aradu.K3JUP, Aradu.K3RLW, Aradu.K3UYV, Aradu.K421D, Aradu.K43HP, Aradu.K49J7,
Aradu.K4EHS, Aradu.K4F2Q, Aradu.K4KRC, Aradu.K4UMD, Aradu.K52EF, Aradu.K52F3, Aradu.K52XK, Aradu.K58RK, Aradu.K59XP, Aradu.K5HUU, Aradu.K5WSC, Aradu.K60K0, Aradu.K642Q, Aradu.K68B1, Aradu.K6MA4, Aradu.K6SA5, Aradu.K6SYA, Aradu.K6UHT, Aradu.K75LB, Aradu.K7I1H, Aradu.K7LGT, Aradu.K7QWY, Aradu.K7TJG, Aradu.K7W3I, Aradu.K7WT4,
Aradu.K83YT, Aradu.K86MJ, Aradu.K87HA, Aradu.K8CY2, Aradu.K8DA4, Aradu.K8NNH, Aradu.K8PJI, Aradu.K8WMI, Aradu.K8YF1, Aradu.K98W0, Aradu.K9DN5, Aradu.K9GP2, Aradu.K9HT3, Aradu.K9INX, Aradu.K9PNW, Aradu.KA07S, Aradu.KA3HG, Aradu.KA3UP, Aradu.KA7UV, Aradu.KAA61, Aradu.KB1DP, Aradu.KB518, Aradu.KB6LK, Aradu.KB7BY, Aradu.KBI7E,
Aradu.KCP9Z, Aradu.KD0CV, Aradu.KD0RV, Aradu.KD8G9, Aradu.KDI85, Aradu.KE0W0, Aradu.KE1VL, Aradu.KE1VR, Aradu.KEE43, Aradu.KEY3H, Aradu.KF6LM, Aradu.KG1UW, Aradu.KG5NZ, Aradu.KG76E, Aradu.KH176, Aradu.KH3GJ, Aradu.KHF1G, Aradu.KHJ4B, Aradu.KI3D9, Aradu.KJ4ZH, Aradu.KJ61Z, Aradu.KJJ3J, Aradu.KK2YK, Aradu.KK9GE, Aradu.KK9V6,
Aradu.KKF2F, Aradu.KKR6V, Aradu.KL2T4, Aradu.KL6KV, Aradu.KL8FZ, Aradu.KM1Q8, Aradu.KM5HW, Aradu.KM9ZA, Aradu.KN298, Aradu.KN5C0, Aradu.KNJ6Q, Aradu.KNM15, Aradu.KNR1W, Aradu.KNX76, Aradu.KP12T, Aradu.KP8IM, Aradu.KQ6RZ, Aradu.KQE3Z, Aradu.KRS56, Aradu.KRZ23, Aradu.KS17M, Aradu.KS1BV, Aradu.KSK2P, Aradu.KST3G, Aradu.KT0CJ,
Aradu.KTC22, Aradu.KUB07, Aradu.KUP4F, Aradu.KV3EF, Aradu.KW0UC, Aradu.KW28B, Aradu.KW4Y4, Aradu.KW9BD, Aradu.KX3FZ, Aradu.KX502, Aradu.KXA2K, Aradu.KY0UG, Aradu.KY2F1, Aradu.KYI0J, Aradu.KZ4GJ, Aradu.KZ80F, Aradu.KZJ8G, Aradu.KZW97, Aradu.KZY8I, Aradu.L0AQH, Aradu.L0E9K, Aradu.L0GI8, Aradu.L0WRR, Aradu.L0WTK, Aradu.L10CT,
Aradu.L1447, Aradu.L18IX, Aradu.L19BY, Aradu.L1FHQ, Aradu.L1FUQ, Aradu.L1J0G, Aradu.L1L7J, Aradu.L1NQG, Aradu.L1QNF, Aradu.L1R54, Aradu.L20DB, Aradu.L2A8K, Aradu.L2BKM, Aradu.L2FHA, Aradu.L2PJY, Aradu.L2QMC, Aradu.L2QX4, Aradu.L2QXE, Aradu.L2R5W, Aradu.L2S72, Aradu.L2ZIJ, Aradu.L3DMT, Aradu.L3GA1, Aradu.L3GIE, Aradu.L3NRF,
Aradu.L3Q6E, Aradu.L3QBD, Aradu.L3U1N, Aradu.L3W1L, Aradu.L3XMS, Aradu.L44BT, Aradu.L49GZ, Aradu.L4G46, Aradu.L4IDY, Aradu.L4IQ2, Aradu.L4JLT, Aradu.L4SIP, Aradu.L4VK6, Aradu.L4YA3, Aradu.L4Z5B, Aradu.L50L9, Aradu.L542Q, Aradu.L5BWR, Aradu.L5CE7, Aradu.L5D7V, Aradu.L5LVS, Aradu.L5RD0, Aradu.L5WLB, Aradu.L5Z6S, Aradu.L67UJ,
Aradu.L6ADG, Aradu.L6BHU, Aradu.L6CXU, Aradu.L6FF7, Aradu.L6GSR, Aradu.L6R4W, Aradu.L6TZ6, Aradu.L6VRR, Aradu.L701F, Aradu.L72YP, Aradu.L7DZT, Aradu.L7IZH, Aradu.L7JC3, Aradu.L7RAQ, Aradu.L7RKI, Aradu.L7SUI, Aradu.L7WEK, Aradu.L7XAF, Aradu.L836Q, Aradu.L839P, Aradu.L85NZ, Aradu.L88EX, Aradu.L89SU, Aradu.L8EUY, Aradu.L8GQF,
Aradu.L8UPC, Aradu.L8Z8Y, Aradu.L99DH, Aradu.L9ADM, Aradu.L9AJZ, Aradu.L9ASZ, Aradu.L9DM3, Aradu.L9G56, Aradu.L9LFT, Aradu.L9N61, Aradu.L9QRL, Aradu.L9ZVY, Aradu.LA1WX, Aradu.LA8GD, Aradu.LBD98, Aradu.LBL6B, Aradu.LBM8H, Aradu.LBR87, Aradu.LBU2P, Aradu.LBZ6D, Aradu.LC02Q, Aradu.LC10X, Aradu.LC1QH, Aradu.LC59X, Aradu.LC8HL,
Aradu.LCC63, Aradu.LCC7T, Aradu.LCM6X, Aradu.LCT4B, Aradu.LCZ5W, Aradu.LD8QN, Aradu.LDI0R, Aradu.LEG7J, Aradu.LF04V, Aradu.LF05F, Aradu.LF5V7, Aradu.LF8KX, Aradu.LF9C0, Aradu.LFL4V, Aradu.LFN02, Aradu.LFY6J, Aradu.LG0Z0, Aradu.LG2KK, Aradu.LGX9B, Aradu.LHU5F, Aradu.LI04Q, Aradu.LI8IM, Aradu.LJH45, Aradu.LK17B, Aradu.LK94R,
Aradu.LL55Y, Aradu.LM14U, Aradu.LM2ZT, Aradu.LN5U5, Aradu.LNM51, Aradu.LNV6X, Aradu.LP0MC, Aradu.LP84G, Aradu.LPM18, Aradu.LQ6UQ, Aradu.LQ845, Aradu.LQC6W, Aradu.LRZ4A, Aradu.LS0XC, Aradu.LT240, Aradu.LT5WZ, Aradu.LT7FD, Aradu.LTB25, Aradu.LTN41, Aradu.LUU3U, Aradu.LV0K6, Aradu.LV4I2, Aradu.LV7AT, Aradu.LVM3Z, Aradu.LVQ5H,
Aradu.LVX09, Aradu.LW197, Aradu.LW4Q3, Aradu.LW5ZP, Aradu.LX0F3, Aradu.LXL1K, Aradu.LXV9A, Aradu.LXW3J, Aradu.LYC6U, Aradu.LYT92, Aradu.LZ0D8, Aradu.LZ0GU, Aradu.LZ2RQ, Aradu.LZD95, Aradu.M08CJ, Aradu.M0C63, Aradu.M0D3D, Aradu.M0DC4, Aradu.M0Q3B, Aradu.M0QVM, Aradu.M0V1K, Aradu.M0VKX, Aradu.M0XAT, Aradu.M0Y12, Aradu.M0YM1,
Aradu.M12EQ, Aradu.M15HC, Aradu.M167P, Aradu.M1GZN, Aradu.M1HQE, Aradu.M1IAT, Aradu.M21ZI, Aradu.M2CKG, Aradu.M2J5Y, Aradu.M2JTD, Aradu.M2N8X, Aradu.M2PEK, Aradu.M2WJ5, Aradu.M360I, Aradu.M3JU2, Aradu.M3LPX, Aradu.M3VDL, Aradu.M3YSI, Aradu.M414E, Aradu.M49FZ, Aradu.M4BPS, Aradu.M4DGG, Aradu.M4RD4, Aradu.M4T8Q, Aradu.M566R,
Aradu.M5811, Aradu.M5T0T, Aradu.M5W9D, Aradu.M5Y6K, Aradu.M62SP, Aradu.M66BW, Aradu.M69JC, Aradu.M6A6Z, Aradu.M6K8D, Aradu.M6PV8, Aradu.M75VS, Aradu.M76UB, Aradu.M7BX0, Aradu.M7IKT, Aradu.M7N57, Aradu.M7YQW, Aradu.M7ZQ8, Aradu.M8B1G, Aradu.M8JHF, Aradu.M8L82, Aradu.M8SRT, Aradu.M96PR, Aradu.M98W9, Aradu.M98WD, Aradu.M999T,
Aradu.M9FDP, Aradu.M9KS8, Aradu.M9MA0, Aradu.M9U5B, Aradu.MA23R, Aradu.MA5U7, Aradu.MA5WH, Aradu.MA612, Aradu.MA8JD, Aradu.MA8US, Aradu.MA9YS, Aradu.MB22Q, Aradu.MB5JV, Aradu.MBU55, Aradu.MBZ2M, Aradu.MCD22, Aradu.MCK4G, Aradu.MD372, Aradu.MD7GZ, Aradu.MDU1L, Aradu.ME00T, Aradu.ME16A, Aradu.ME3VG, Aradu.ME61T, Aradu.MEC8Q,
Aradu.MES0M, Aradu.MEY8C, Aradu.MF0NZ, Aradu.MF6JY, Aradu.MF6U3, Aradu.MF82K, Aradu.MG98U, Aradu.MGY3I, Aradu.MH3IV, Aradu.MH9NW, Aradu.MHD65, Aradu.MHS46, Aradu.MJ134, Aradu.MJB83, Aradu.MJH2Q, Aradu.MJJ0W, Aradu.MJM0B, Aradu.MJW1C, Aradu.MK4GU, Aradu.MK4VZ, Aradu.MK5FJ, Aradu.MK81W, Aradu.MK9MK, Aradu.MKD6V, Aradu.ML4Y0,
Aradu.ML6KB, Aradu.MLK76, Aradu.MLY6C, Aradu.MM1TL, Aradu.MM2JM, Aradu.MM3XA, Aradu.MM40G, Aradu.MM4KN, Aradu.MME7S, Aradu.MML9J, Aradu.MN4MZ, Aradu.MN998, Aradu.MP1E4, Aradu.MP25C, Aradu.MQ4WG, Aradu.MQ8TY, Aradu.MQH1X, Aradu.MQQ90, Aradu.MQT1Y, Aradu.MQY39, Aradu.MR205, Aradu.MRP2T, Aradu.MRR38, Aradu.MS406, Aradu.MS6GN,
Aradu.MS8J2, Aradu.MSB1R, Aradu.MSK3Z, Aradu.MSL3N, Aradu.MSQ8X, Aradu.MSS40, Aradu.MT2DA, Aradu.MT5ZP, Aradu.MT63F, Aradu.MT7GR, Aradu.MT8XL, Aradu.MU261, Aradu.MU3LB, Aradu.MV4ZQ, Aradu.MVF8Z, Aradu.MVM9Y, Aradu.MVR0Y, Aradu.MVY89, Aradu.MW11Y, Aradu.MW3I2, Aradu.MW4LT, Aradu.MW4UM, Aradu.MW85Q, Aradu.MX9DT, Aradu.MY095,
Aradu.MY5RT, Aradu.MY712, Aradu.MYL9N, Aradu.MYV5A, Aradu.MZ8KS, Aradu.MZH1V, Aradu.N064Y, Aradu.N06JF, Aradu.N09A5, Aradu.N0B1Y, Aradu.N0QXU, Aradu.N0TDF, Aradu.N105S, Aradu.N19AE, Aradu.N1G41, Aradu.N1MVU, Aradu.N1QR9, Aradu.N1U0V, Aradu.N1UVT, Aradu.N1YRP, Aradu.N20ZE, Aradu.N21E2, Aradu.N23J5, Aradu.N2A15, Aradu.N2D1U
